Organism: Millerozyma farinosa CBS 7064. Proteins placed by automatic annotation (unreviewed entries).

Member: acyl-CoA oxidase (EC 1.3.3.6). Genes: Piso0_000422 (GNLVRS01_PISO0A08998g, G8YVE3)
  a 2,3-saturated acyl-CoA + O2 = a (2E)-enoyl-CoA + H2O2 [RHEA:38959]

Pathway: peroxisomal fatty acid beta-oxidation (lipid metabolism) in Millerozyma farinosa CBS 7064.
